Isoleucine, leucine, valine biosynthesis in Alcanivorax borkumensis SK2

Genome GCF_000009365.1 (Gammaproteobacteria); 10 of 11 orthologous groups present.

- IlvA, Threonine deaminase (COG1171; EC 4.3.1.19): ABO_RS13310 (WP_011589876.1, 505 aa)
- IlvB, Acetolactate synthase large subunit (COG0028; EC 2.2.1.6): ABO_RS02490 (WP_011587767.1, 573 aa), ABO_RS03640 (WP_011587989.1, 546 aa)
- IlvH, Acetolactate synthase small subunit (COG0440; EC 2.2.1.6): ABO_RS02495 (WP_011587768.1, 163 aa)
- IlvC, Ketol-acid reductoisomerase (COG0059; EC 1.1.1.86): ABO_RS02510 (WP_035459332.1, 338 aa)
- IlvD, Dihydroxyacid dehydratase (COG0129; EC 4.2.1.9): ABO_RS00905 (WP_011587477.1, 561 aa), ABO_RS11860 (WP_035461788.1, 615 aa)
- LeuA, Isopropylmalate synthase (COG0119; EC 2.3.3.13): ABO_RS03295 (WP_011587923.1, 516 aa), ABO_RS12470 (WP_011589711.1, 559 aa), ABO_RS13620 (WP_035460134.1, 307 aa)
- LeuC, 3-isopropylmalate dehydratase large subunit (COG0065; EC 4.2.1.33): ABO_RS07615 (WP_035460343.1, 472 aa)
- LeuD, 3-isopropylmalate dehydratase small subunit (COG0066; EC 4.2.1.33): ABO_RS07610 (WP_011588750.1, 214 aa)
- IlvE, Branched-chain amino acid aminotransferase (COG0115; EC 2.6.1.42): ABO_RS05540 (WP_011588355.1, 270 aa), ABO_RS10080 (WP_011589239.1, 294 aa), ABO_RS11810 (WP_011589575.1, 308 aa)
- AspB, Alanine aminotransferase (COG0436; EC 2.6.1.2): ABO_RS01765 (WP_050731496.1, 391 aa), ABO_RS02630 (WP_011587792.1, 401 aa), ABO_RS04155 (WP_035460794.1, 396 aa), ABO_RS04880 (WP_011588228.1, 396 aa), ABO_RS05895 (WP_041704925.1, 393 aa), ABO_RS06105 (WP_011588466.1, 409 aa)
Not found in this genome: TyrB (COG1448)
